Molybdopterin biosynthesis in Falco tinnunculus

Class: Cofactor biosynthesis. Proteins placed by automatic annotation (unreviewed entries).

Member: molybdopterin synthase (EC 2.8.1.12). Genes: MOCS2 (A0A8C4XS29)
  2 [molybdopterin-synthase sulfur-carrier protein]-C-terminal-Gly-aminoethanethioate + cyclic pyranopterin phosphate + H2O = molybdopterin + 2 [molybdopterin-synthase sulfur-carrier protein]-C-terminal Gly-Gly + 2 H(+) [RHEA:26333]
Member: molybdopterin molybdotransferase (EC 2.10.1.1); molybdopterin adenylyltransferase (EC 2.7.7.75). Genes: ENSFTIG00000015922.1 (A0A8C4VAD8)
  adenylyl-molybdopterin + molybdate = Mo-molybdopterin + AMP + H(+) [RHEA:35047]
  molybdopterin + ATP + H(+) = adenylyl-molybdopterin + diphosphate [RHEA:31331]
Member: molybdopterin-synthase adenylyltransferase (EC 2.7.7.80); molybdopterin synthase sulfurtransferase (EC 2.8.1.11). Genes: MOCS3 (A0A8C4U3H5)
  [molybdopterin-synthase sulfur-carrier protein]-C-terminal Gly-Gly + ATP + H(+) = [molybdopterin-synthase sulfur-carrier protein]-C-terminal Gly-Gly-AMP + diphosphate [RHEA:43616]
  [molybdopterin-synthase sulfur-carrier protein]-C-terminal Gly-Gly-AMP + S-sulfanyl-L-cysteinyl-[cysteine desulfurase] + AH2 = [molybdopterin-synthase sulfur-carrier protein]-C-terminal-Gly-aminoethanethioate + L-cysteinyl-[cysteine desulfurase] + A + AMP + 2 H(+) [RHEA:48612]
Member: cyclic pyranopterin monophosphate synthase (EC 4.6.1.17). Genes: ENSFTIG00000007221.1 (A0A8C4UC06)
  (8S)-3',8-cyclo-7,8-dihydroguanosine 5'-triphosphate = cyclic pyranopterin phosphate + diphosphate [RHEA:49580]
Other members. Genes: MOCS2 (A0A8C4V176)
